Organism: Hypericibacter terrae. Proteins placed by automatic annotation (unreviewed entries).

Sub-pathway: 2-oxobutanoate from L-threonine
Step 1 of 1: L-serine ammonia-lyase (EC 4.3.1.17). Genes: FRZ44_30120 (A0A5J6MK35)
  L-serine = pyruvate + NH4(+) [RHEA:19169]

Sub-pathway: 2-oxobutanoate from pyruvate
Step 1 of 3: (R)-citramalate synthase (EC 2.3.3.21). Genes: FRZ44_37220 (A0A5J6MP63)
  pyruvate + acetyl-CoA + H2O = (3R)-citramalate + CoA + H(+) [RHEA:19045]

Sub-pathway: L-isoleucine from 2-oxobutanoate
Step 1 of 4: acetolactate synthase (EC 2.2.1.6). Genes: FRZ44_11940 (A0A5J6MHB0), ilvH (FRZ44_11950, A0A5J6MMF5)
  2 pyruvate + H(+) = (2S)-2-acetolactate + CO2 [RHEA:25249]
Step 2 of 4: ketol-acid reductoisomerase (NADP(+)) (EC 1.1.1.86); ketol-acid reductoisomerase [NAD(P)(+)] (EC 1.1.1.383). Genes: ilvC (FRZ44_11960, A0A5J6MFR0)
  (2R)-2,3-dihydroxy-3-methylbutanoate + NADP(+) = (2S)-2-acetolactate + NADPH + H(+) [RHEA:22068]
  (2R,3R)-2,3-dihydroxy-3-methylpentanoate + NADP(+) = (S)-2-ethyl-2-hydroxy-3-oxobutanoate + NADPH + H(+) [RHEA:13493]
Step 3 of 4: dihydroxy-acid dehydratase (EC 4.2.1.9). Genes: ilvD (FRZ44_27130, A0A5J6MJ36)
  (2R)-2,3-dihydroxy-3-methylbutanoate = 3-methyl-2-oxobutanoate + H2O [RHEA:24809]
  (2R,3R)-2,3-dihydroxy-3-methylpentanoate = (S)-3-methyl-2-oxopentanoate + H2O [RHEA:27694]
Step 4 of 4: branched-chain-amino-acid transaminase (EC 2.6.1.42). Genes: ilvE (FRZ44_09690, A0A5J6ME61)
  L-leucine + 2-oxoglutarate = 4-methyl-2-oxopentanoate + L-glutamate [RHEA:18321]
  L-valine + 2-oxoglutarate = 3-methyl-2-oxobutanoate + L-glutamate [RHEA:24813]
  L-isoleucine + 2-oxoglutarate = (S)-3-methyl-2-oxopentanoate + L-glutamate [RHEA:24801]

Pathway: L-isoleucine biosynthesis (amino-acid biosynthesis) in Hypericibacter terrae.
